Organism: Polyangium spumosum. Proteins placed by automatic annotation (unreviewed entries).

Sub-pathway: pyridoxine 5'-phosphate from D-erythrose 4-phosphate
Step 3 of 5: phosphoserine transaminase (EC 2.6.1.52). Genes: serC (GF068_29825, A0A6N7PVK7)
  4-(phosphooxy)-L-threonine + 2-oxoglutarate = (R)-3-hydroxy-2-oxo-4-phosphooxybutanoate + L-glutamate [RHEA:16573]
  O-phospho-L-serine + 2-oxoglutarate = 3-phosphooxypyruvate + L-glutamate [RHEA:14329]
Step 5 of 5: pyridoxine 5'-phosphate synthase (EC 2.6.99.2). Genes: pdxJ (GF068_25675, A0A6N7Q2Z2)
  3-amino-2-oxopropyl phosphate + 1-deoxy-D-xylulose 5-phosphate = pyridoxine 5'-phosphate + phosphate + 2 H2O + H(+) [RHEA:15265]

Pathway: pyridoxine 5'-phosphate biosynthesis (cofactor biosynthesis) in Polyangium spumosum.
